Organism: Methylocella silvestris BL2. Proteins placed by automatic annotation (unreviewed entries).

Sub-pathway: GDP-L-fucose from GDP-alpha-D-mannose
Step 2 of 2: GDP-L-fucose synthase (EC 1.1.1.271). Genes: fcl (Msil_0081, B8EL69)
  GDP-beta-L-fucose + NADP(+) = GDP-4-dehydro-alpha-D-rhamnose + NADPH + H(+) [RHEA:18885]

Pathway: GDP-L-fucose biosynthesis via de novo pathway (nucleotide-sugar biosynthesis) in Methylocella silvestris BL2.
